Lelliottia_amnigena_S4_bc4__testmultiplegenomes_RAST_fbamodel_SEED_model (TheMEMOLab/SalmonMicrobialGenomeAtlas_SMGA): Ubiquinone and other terpenoid-quinone biosynthesis
Organism: Lelliottia amnigena
17 reactions and 23 genes.
The model file names no subsystems; reactions are grouped by the subsystem or pathway that their identifiers have in BiGG, VMH, KEGG or MetaCyc, so a group may be only a fragment of its pathway.

1. L-Tyrosine:2-oxoglutarate aminotransferase (rxn00527_c0), EC 2.6.1.1, 2.6.1.5, 2.6.1.57
   2-Oxoglutarate + L-Tyrosine <-> L-Glutamate + p-hydroxyphenylpyruvate  (cytosol_0)
   Genes: Lelliottia_amnigena_S4_bc4__testmultiplegenomes.RAST.CDS.2683 or Lelliottia_amnigena_S4_bc4__testmultiplegenomes.RAST.CDS.2683 or (Lelliottia_amnigena_S4_bc4__testmultiplegenomes.RAST.CDS.4530 or Lelliottia_amnigena_S4_bc4__testmultiplegenomes.RAST.CDS.3505 or Lelliottia_amnigena_S4_bc4__testmultiplegenomes.RAST.CDS.3376 or Lelliottia_amnigena_S4_bc4__testmultiplegenomes.RAST.CDS.2958 or Lelliottia_amnigena_S4_bc4__testmultiplegenomes.RAST.CDS.3364 or Lelliottia_amnigena_S4_bc4__testmultiplegenomes.RAST.CDS.3847) or Lelliottia_amnigena_S4_bc4__testmultiplegenomes.RAST.CDS.713

2. chorismate pyruvate-lyase (4-hydroxybenzoate-forming) (rxn00966_c0), EC 4.1.3.40
   Chorismate -> Pyruvate + 4-Hydroxybenzoate  (cytosol_0)
   Genes: Lelliottia_amnigena_S4_bc4__testmultiplegenomes.RAST.CDS.2668

3. solanesyl-diphosphate:4-hydroxybenzoate nonaprenyltransferase (rxn05034_c0), EC 2.5.1.39
   4-Hydroxybenzoate + Solanesyl diphosphate -> PPi + H+ + Nonaprenyl-4-hydroxybenzoate  (cytosol_0)
   Genes: Lelliottia_amnigena_S4_bc4__testmultiplegenomes.RAST.CDS.2669

4. all trans octaprenyl diphosphate 4 hydroxybenzoate 3 octaprenyltransferase (rxn03893_c0), EC 2.5.1.-, 2.5.1.39
   4-Hydroxybenzoate + Farnesylfarnesylgeraniol -> PPi + H+ + 3-Octaprenyl-4-hydroxybenzoate  (cytosol_0)
   Genes: Lelliottia_amnigena_S4_bc4__testmultiplegenomes.RAST.CDS.2669

5. 3 octaprenyl 4 hydroxybenzoate carboxy lyase (rxn03393_c0), EC 4.1.1.-
   H+ + 3-Octaprenyl-4-hydroxybenzoate -> CO2 + 2-Octaprenylphenol  (cytosol_0)
   Genes: Lelliottia_amnigena_S4_bc4__testmultiplegenomes.RAST.CDS.2163

6. rxn03394 (rxn03394_c0), EC 1.14.13.-
   NADPH + O2 + H+ + 2-Octaprenylphenol -> H2O + NADP + 2-Octaprenyl-6-hydroxyphenol  (cytosol_0)
   Genes: Lelliottia_amnigena_S4_bc4__testmultiplegenomes.RAST.CDS.1492

7. S adenosyl L methionine 3 all trans octaprenylbenzene 1 2 diol 2 O methyltransferase (rxn03395_c0), EC 2.1.1.222
   S-Adenosyl-L-methionine + 2-Octaprenyl-6-hydroxyphenol <-> S-Adenosyl-homocysteine + H+ + 2-Octaprenyl-6-methoxyphenol  (cytosol_0)
   Genes: Lelliottia_amnigena_S4_bc4__testmultiplegenomes.RAST.CDS.910 or Lelliottia_amnigena_S4_bc4__testmultiplegenomes.RAST.CDS.910

8. 3-demethylubiquinone-9 3-o-methyltransferase (rxn11946_c0), EC 2.1.1.64
   S-Adenosyl-L-methionine + 2-Octaprenyl-3-methyl-5-hydroxy-6-methoxy-1,4-benzoquinone <-> S-Adenosyl-homocysteine + H+ + Ubiquinone-8  (cytosol_0)
   Genes: Lelliottia_amnigena_S4_bc4__testmultiplegenomes.RAST.CDS.910 or Lelliottia_amnigena_S4_bc4__testmultiplegenomes.RAST.CDS.910

9. rxn03396 (rxn03396_c0), EC 1.14.13.-
   NADPH + O2 + 2-Octaprenyl-6-methoxyphenol -> H2O + NADP + H+ + 2-Octaprenyl-6-methoxy-1,4-benzoquinone  (cytosol_0)
   Genes: Lelliottia_amnigena_S4_bc4__testmultiplegenomes.RAST.CDS.1493

10. rxn03397_c0, EC 2.1.1.201
   S-Adenosyl-L-methionine + 2-Octaprenyl-6-methoxy-1,4-benzoquinone -> S-Adenosyl-homocysteine + H+ + 2-Octaprenyl-3-methyl-6-methoxy-1,4-benzoquinone  (cytosol_0)
   Genes: Lelliottia_amnigena_S4_bc4__testmultiplegenomes.RAST.CDS.2171

11. 2 Octaprenyl 3 methyl 6 methoxy 1 4 benzoquinone NADPH2 oxygen oxidoreductase (rxn04139_c0), EC 1.14.13.-
   NADPH + O2 + H+ + 2-Octaprenyl-3-methyl-6-methoxy-1,4-benzoquinone -> H2O + NADP + 2-Octaprenyl-3-methyl-5-hydroxy-6-methoxy-1,4-benzoquinone  (cytosol_0)
   Genes: Lelliottia_amnigena_S4_bc4__testmultiplegenomes.RAST.CDS.3600

12. Chorismate hydroxymutase (rxn01258_c0), EC 5.4.4.2, 5.4.99.6
   Chorismate <-> Isochorismate  (cytosol_0)
   Genes: Lelliottia_amnigena_S4_bc4__testmultiplegenomes.RAST.CDS.3524 or (Lelliottia_amnigena_S4_bc4__testmultiplegenomes.RAST.CDS.3524 or Lelliottia_amnigena_S4_bc4__testmultiplegenomes.RAST.CDS.925) or Lelliottia_amnigena_S4_bc4__testmultiplegenomes.RAST.CDS.925 or Lelliottia_amnigena_S4_bc4__testmultiplegenomes.RAST.CDS.3524

13. 2 succinyl 5 enolpyruvyl 6 hydroxy 3 cyclohexene 1 carboxylate synthase (rxn11702_c0), EC 2.2.1.9
   2-Oxoglutarate + H+ + Isochorismate -> CO2 + 2-Succinyl-5-enolpyruvyl-6-hydroxy-3-cyclohexene-1-carboxylate  (cytosol_0)
   Genes: Lelliottia_amnigena_S4_bc4__testmultiplegenomes.RAST.CDS.924

14. 2-succinyl-6-hydroxy-2,4-cyclohexadiene-1-carboxylate synthase (rxn11703_c0), EC 4.2.99.20
   2-Succinyl-5-enolpyruvyl-6-hydroxy-3-cyclohexene-1-carboxylate -> Pyruvate + SHCHC  (cytosol_0)
   Genes: Lelliottia_amnigena_S4_bc4__testmultiplegenomes.RAST.CDS.923

15. 1R 6R 6 hydroxy 2 succinylcyclohexa 2 4 diene 1 carboxylate hydrolyase 2 succinylbenzoate forming (rxn02832_c0), EC 4.2.1.113
   SHCHC -> H2O + Succinylbenzoate  (cytosol_0)
   Genes: Lelliottia_amnigena_S4_bc4__testmultiplegenomes.RAST.CDS.921

16. O-Succinylbenzoate:CoA ligase (AMP-forming) (rxn02831_c0), EC 6.2.1.26
   ATP + CoA + Succinylbenzoate -> PPi + AMP + H+ + Succinylbenzoyl-CoA  (cytosol_0)
   Genes: Lelliottia_amnigena_S4_bc4__testmultiplegenomes.RAST.CDS.920

17. 4 2 carboxyphenyl 4 oxobutanoyl CoA dehydratase cyclizing (rxn05024_c0), EC 4.1.3.36
   H+ + Succinylbenzoyl-CoA -> H2O + 1,4-Dihydroxy-2-naphthoyl-CoA  (cytosol_0)
   Genes: Lelliottia_amnigena_S4_bc4__testmultiplegenomes.RAST.CDS.922